Organism: Actinomyces urogenitalis DSM 15434. Proteins placed by automatic annotation (unreviewed entries).

Sub-pathway: D-glyceraldehyde 3-phosphate and glycerone phosphate from D-glucose
Step 2 of 4: glucose-6-phosphate isomerase (EC 5.3.1.9). Genes: pgi (HMPREF0058_0395, C0W3F1)
  alpha-D-glucose 6-phosphate = beta-D-fructose 6-phosphate [RHEA:11816]
Step 3 of 4: diphosphate--fructose-6-phosphate 1-phosphotransferase (EC 2.7.1.90). Genes: pfp (HMPREF0058_0297, C0W353)
  beta-D-fructose 6-phosphate + diphosphate = beta-D-fructose 1,6-bisphosphate + phosphate + H(+) [RHEA:13613]
Step 3 of 4: 6-phosphofructokinase (EC 2.7.1.11). Genes: pfkA (HMPREF0058_0429, C0W3I5), HMPREF0058_2291 (C0W8U7), HMPREF0058_2292 (C0W8U8)
  beta-D-fructose 6-phosphate + ATP = beta-D-fructose 1,6-bisphosphate + ADP + H(+) [RHEA:16109]
Step 4 of 4: fructose-bisphosphate aldolase (EC 4.1.2.13). Genes: fbaA (HMPREF0058_1117, C0W5H3)
  beta-D-fructose 1,6-bisphosphate = D-glyceraldehyde 3-phosphate + dihydroxyacetone phosphate [RHEA:14729]

Sub-pathway: D-glyceraldehyde 3-phosphate from glycerone phosphate
Step 1 of 1: triose-phosphate isomerase (EC 5.3.1.1). Genes: tpiA (HMPREF0058_0386, C0W3E2)
  D-glyceraldehyde 3-phosphate = dihydroxyacetone phosphate [RHEA:18585]

Sub-pathway: pyruvate from D-glyceraldehyde 3-phosphate
Step 2 of 5: phosphoglycerate kinase (EC 2.7.2.3). Genes: pgk (HMPREF0058_0385, C0W3E1)
  (2R)-3-phosphoglycerate + ATP = (2R)-3-phospho-glyceroyl phosphate + ADP [RHEA:14801]
Step 3 of 5: phosphoglycerate mutase (2,3-diphosphoglycerate-dependent) (EC 5.4.2.11); phosphoglycerate mutase (2,3-diphosphoglycerate-independent) (EC 5.4.2.12). Genes: gpmA (HMPREF0058_1046, C0W5A2), HMPREF0058_1928 (C0W7T4)
  (2R)-2-phosphoglycerate = (2R)-3-phosphoglycerate [RHEA:15901]
Step 4 of 5: phosphopyruvate hydratase (EC 4.2.1.11). Genes: eno (HMPREF0058_1959, C0W7W5)
  (2R)-2-phosphoglycerate = phosphoenolpyruvate + H2O [RHEA:10164]
Step 5 of 5: pyruvate kinase (EC 2.7.1.40). Genes: pyk (HMPREF0058_0357, C0W3B3)
  pyruvate + ATP = phosphoenolpyruvate + ADP + H(+) [RHEA:18157]

Pathway: glycolysis (carbohydrate degradation) in Actinomyces urogenitalis DSM 15434.
